L-glutamate biosynthesis via GLT pathway in Aspergillus minisclerotigenes

Class: Amino-acid biosynthesis. Proteins placed by automatic annotation (unreviewed entries).

Sub-pathway: L-glutamate from 2-oxoglutarate and L-glutamine (NAD(+) route)
Step 1 of 1: glutamate synthase (NADH) (EC 1.4.1.14). Genes: BDV30DRAFT_67849 (A0A5N6IN89)
  2 L-glutamate + NAD(+) = L-glutamine + 2-oxoglutarate + NADH + H(+) [RHEA:13753]
